A KEGG organism pathway
Organism: Bacillus velezensis YAU B9601-Y2 (Prokaryotes > Bacteria > Bacilli > Bacillus)
Genes are placed on KEGG's reference pathway by orthology. The organism may not use every step.

## Genes
  nth (MUS_2478): DNA-(apurinic or apyrimidinic site) lyase [K10773; EC 3.2.2.-, 4.2.99.18]
  ung (MUS_4184): uracil-DNA glycosylase [K03648; EC 3.2.2.27]
  yfhQ (MUS_0885): A/G-specific adenine glycosylase [K03575; EC 3.2.2.31]
  yxlJ (MUS_4255): DNA glycosylase [K03652; EC 3.2.2.21]
  mutM (MUS_3183): formamidopyrimidine-DNA glycosylase [K10563; EC 3.2.2.23, 4.2.99.18]
  yfjP (MUS_0827): nucleoside deoxyribosyltransferase [K01247; EC 3.2.2.21]
  yqfS (MUS_2808): deoxyribonuclease IV [K01151; EC 3.1.21.2]
  polA (MUS_3184): DNA polymerase I [K02335; EC 2.7.7.7]
  yorK (MUS_2021): Single-stranded-DNA-specific exonuclease [K07462; EC 3.1.-.-]
  yrvE (MUS_3025): single-stranded-DNA-specific exonuclease [K07462; EC 3.1.-.-]
  ligA (MUS_0679): DNA ligase (NAD+) [K01972; EC 6.5.1.2]

The pathway described above: Base excision repair - Bacillus velezensis YAU B9601-Y2
KEGG pathway bqy03410
Class: Genetic Information Processing > Replication and repair
